One subsystem of 10090 (GEMsforTrophicLevels), a genome-scale metabolic model of Mus musculus: 524 reactions and 78 genes (part 2 of 3).

193. Transport of (S)-3-Hydroxydecanoyl Coenzyme A from Mitochondria into the Cytosol
   (S)-hydroxydecanoyl-CoA [mitochondria] ⇌ (S)-hydroxydecanoyl-CoA [cytosol]
   Genes: Dbi
   Evidence: PMID 20511713, 11859412, 16908521, 8001684

194. Fatty Acid Beta Oxidation (C10->C8), Mitochondrial
   CoA + decanoyl-CoA + FAD + H2O + NAD+ → acetyl-CoA + FADH2 + H+ + NADH + octanoyl-CoA  (mitochondria)
   Genes: Echs1 and Hadh and Acaa2 and Acadm
   Evidence: PMID 20195903, 20490924

195. Fatty Acid Beta Oxidation (C12->Ohc12), Mitochondrial
   FAD + H2O + lauroyl-CoA → (S)-3-hydroxydodecanoyl-CoA + FADH2  (mitochondria)
   Genes: Echs1 and Acadm
   Evidence: PMID 1730577

196. Transport of (S)-3-Hydroxydodecanoyl Coenzyme A from Mitochondria into the Cytosol
   (S)-3-hydroxydodecanoyl-CoA [mitochondria] ⇌ (S)-3-hydroxydodecanoyl-CoA [cytosol]
   Genes: Dbi
   Evidence: PMID 20511713, 11859412, 16908521, 8001684

197. Fatty Acid Beta Oxidation (C14->C14Oh), Mitochondrial
   FAD + H2O + myristoyl-CoA → (S)-3-hydroxytetradecanoyl-CoA + FADH2  (mitochondria)
   Genes: Acadvl and Hadha
   Evidence: PMID 11427448

198. Transport of (S)-3-Hydroxytetradecanoyl Coenzyme A from Mitochondria into the Cytosol
   (S)-3-hydroxytetradecanoyl-CoA [mitochondria] ⇌ (S)-3-hydroxytetradecanoyl-CoA [cytosol]
   Genes: Dbi
   Evidence: PMID 20511713, 11859412, 16908521, 8001684

199. Fatty Acid Beta Oxidation (C16->C16Oh), Mitochondrial
   FAD + H2O + palmitoyl-CoA → FADH2 + 3-Hydroxyhexadecanoyl Coenzyme A  (mitochondria)
   Genes: Acadvl and Hadha
   Evidence: PMID 9510849

200. Transport of 3-Hydroxyhexadecanoylcoa from Mitochondria into the Cytosol
   3-Hydroxyhexadecanoyl Coenzyme A [mitochondria] ⇌ 3-Hydroxyhexadecanoyl Coenzyme A [cytosol]
   Genes: Dbi
   Evidence: PMID 20511713, 11859412, 16908521, 8001684

201. Fatty Acid Beta Oxidation (C18->C18Oh), Mitochondrial
   FAD + H2O + stearoyl-CoA → FADH2 + (S)-3-Hydroxyoctadecanoyl Coenzyme A  (mitochondria)
   Genes: Acadvl and Hadha
   Evidence: PMID 11751554

202. Transport of (S)-3-Hydroxyoctadecanoyl Coenzyme A from Mitochondria into the Cytosol
   (S)-3-Hydroxyoctadecanoyl Coenzyme A [mitochondria] ⇌ (S)-3-Hydroxyoctadecanoyl Coenzyme A [cytosol]
   Genes: Dbi
   Evidence: PMID 20511713, 11859412, 16908521, 8001684

203. Beta Oxidation of Fatty Acid, EC 4.2.1.74
   CoA + dihomo-gamma-linolenoyl-CoA + FAD + H2O + NAD+ → acetyl-CoA + FADH2 + gamma-linolenoyl-CoA + H+ + NADH  (mitochondria)
   Genes: Acads or Acadm

204. Beta Oxidation of Fatty Acid, EC 4.2.1.74
   5 CoA + gamma-linolenoyl-CoA + 5 H2O + 5 NAD+ + 2 O2 → 5 acetyl-CoA + 5 H+ + 2 H2O2 + 5 NADH + octanoyl-CoA  (mitochondria)
   Genes: Acads or Acadm

205. Fatty Acid Beta Oxidation (C18:3->C16:3), Mitochondrial
   CoA + FAD + gamma-linolenoyl-CoA + H2O + NAD+ → acetyl-CoA + FADH2 + H+ + NADH + 4,7,10-Hexadecatrienoyl Coenzyme A  (mitochondria)
   Genes: Acadvl and Hadha and Hadhb
   Evidence: PMID 20195903, 20490924

206. Fatty Acid Beta Oxidation (C16:3->C16:4), Mitochondrial
   FAD + 4,7,10-Hexadecatrienoyl Coenzyme A → FADH2 + 2,4,7,10-Hexadecatetraenoyl Coenzyme A  (mitochondria)
   Genes: Acadvl

207. Fatty Acid Beta Oxidation (C16:4->C16:3), Mitochondrial
   H+ + NADPH + 2,4,7,10-Hexadecatetraenoyl Coenzyme A → NADP+ + 3,7,10-Hexadecatrienoyl Coenzyme A  (mitochondria)
   Genes: Decr1
   Evidence: PMID 7818482

208. Isomerization (C16:3), Mitochondrial
   3,7,10-Hexadecatrienoyl Coenzyme A → 2,7,10-Hexadecatrienoyl Coenzyme A  (mitochondria)
   Genes: Eci1

209. Fatty Acid Beta Oxidation (C16:3->C14:2), Mitochondrial
   CoA + H2O + NAD+ + 2,7,10-Hexadecatrienoyl Coenzyme A → acetyl-CoA + H+ + NADH + 5,8-Tetradecadienoyl Coenzyme A  (mitochondria)
   Genes: Hadha and Hadhb
   Evidence: PMID 20195903, 20490924

210. Fatty Acid Beta Oxidation (C14:2->C12:2), Mitochondrial
   CoA + FAD + H2O + NAD+ + 5,8-Tetradecadienoyl Coenzyme A → acetyl-CoA + FADH2 + H+ + NADH + 3,6-Dodecadienoyl Coenzyme A  (mitochondria)
   Genes: Acadvl and Hadha and Hadhb
   Evidence: PMID 20195903, 20490924

211. Isomerization (C12:2), Mitochondrial
   3,6-Dodecadienoyl Coenzyme A → 2,6-Dodecadienoyl Coenzyme A  (mitochondria)
   Genes: Eci1

212. Fatty Acid Beta Oxidation (C12:2->C10:1), Mitochondrial
   CoA + H2O + NAD+ + 2,6-Dodecadienoyl Coenzyme A → 4-cis-decenoyl-CoA + acetyl-CoA + H+ + NADH  (mitochondria)
   Genes: Echs1 and Hadh and Acaa2
   Evidence: PMID 20195903, 20490924

213. Acyl Coenzyme A Oxidase, EC 1.3.3.6
   4-cis-decenoyl-CoA + O2 → 2-trans-4-cis-decadienoyl-CoA + H2O2  (mitochondria)
   Genes: Acox1
   Evidence: PMID 11356164, 7775433

214. Reduction (C10:2->C10:1), Mitochondrial
   2-trans-4-cis-decadienoyl-CoA + H+ + NADPH → NADP+ + trans-3-decenoyl-CoA  (mitochondria)
   Genes: Decr1
   Evidence: PMID 7818482

215. Beta Oxidation Fatty Acid, EC 4.2.1.74
   (8Z,11Z,14Z,17Z)-eicosatetraenoyl-CoA + CoA + FAD + H2O + NAD+ → (6Z,9Z,12Z,15Z)-octadecatetraenoyl-CoA + acetyl-CoA + FADH2 + H+ + NADH  (mitochondria)
   Genes: Acads or Acadm

216. Beta Oxidation of Fatty Acid, EC 4.2.1.74
   (6Z,9Z,12Z,15Z)-octadecatetraenoyl-CoA + 5 CoA + FAD + 5 H2O + 5 NAD+ → 5 acetyl-CoA + FADH2 + 5 H+ + 5 NADH + octanoyl-CoA  (mitochondria)
   Genes: Acads or Acadm

217. Fatty Acid Beta Oxidation (C18:4->C16:4), Mitochondrial
   (6Z,9Z,12Z,15Z)-octadecatetraenoyl-CoA + CoA + FAD + H2O + NAD+ → acetyl-CoA + FADH2 + H+ + NADH + 4,7,10,13-Hexadecatetraenoyl Coenzyme A  (mitochondria)
   Genes: Acadvl and Hadha and Hadhb
   Evidence: PMID 20195903, 20490924

218. Fatty Acid Beta Oxidation (C16:4->C16:5), Mitochondrial
   FAD + 4,7,10,13-Hexadecatetraenoyl Coenzyme A → FADH2 + 2,4,7,10,13-Hexadecapentaenoyl Coenzyme A  (mitochondria)
   Genes: Acadvl

219. Fatty Acid Beta Oxidation (C16:5->C16:4), Mitochondrial
   H+ + NADPH + 2,4,7,10,13-Hexadecapentaenoyl Coenzyme A → NADP+ + 3,7,10,13-Hexadecatetraenoyl Coenzyme A  (mitochondria)
   Genes: Decr1
   Evidence: PMID 7818482

220. Isomerization (C16:4), Mitochondrial
   3,7,10,13-Hexadecatetraenoyl Coenzyme A → 2,7,10,13-Hexadecatetraenoyl Coenzyme A  (mitochondria)
   Genes: Eci1

221. Fatty Acid Beta Oxidation (C16:4->C14:3), Mitochondrial
   CoA + H2O + NAD+ + 2,7,10,13-Hexadecatetraenoyl Coenzyme A → acetyl-CoA + H+ + NADH + 5,8,11-Tetradecatrienoyl Coenzyme A  (mitochondria)
   Genes: Hadha and Hadhb
   Evidence: PMID 20195903, 20490924

222. Beta Oxidation of Long Chain Fatty Acid, EC 4.2.1.74
   (7Z,10Z,13Z,16Z)-docosatetraenoyl-CoA + CoA + FAD + H2O + NAD+ → acetyl-CoA + arachidonyl-CoA + FADH2 + H+ + NADH  (mitochondria)
   Genes: Acads or Acadm

223. Beta Oxidation of Long Chain Fatty Acid, EC 1.3.99.3
   arachidonyl-CoA + 9 CoA + 5 FAD + 9 H2O + 9 NAD+ → 10 acetyl-CoA + 5 FADH2 + 9 H+ + 9 NADH  (mitochondria)
   Genes: Acads or Acadm
   Evidence: PMID 2565344, 3035565

224. Acyl Coenzyme A Oxidase, EC 1.3.3.6
   arachidonyl-CoA + O2 → 2-trans-cis,cis,cis,cis-4,8,11,14-eicosapentaenoyl-CoA + H2O2  (mitochondria)
   Genes: Acox1
   Evidence: PMID 10407780, 7775433

225. Beta Oxidation of Long Chain Fatty Acid, EC 4.2.1.74
   (4Z,7Z,10Z,13Z,16Z)-docosapentaenoyl-CoA + CoA + H2O + NAD+ + O2 → (5Z,8Z,11Z,14Z,17Z)-eicosapentaenoyl-CoA + acetyl-CoA + H+ + H2O2 + NADH  (mitochondria)
   Genes: Acads or Acadm

226. Beta Oxidation of Fatty Acid, EC 4.2.1.74
   (5Z,8Z,11Z,14Z,17Z)-eicosapentaenoyl-CoA + CoA + H2O + NAD+ → (6Z,9Z,12Z,15Z)-octadecatetraenoyl-CoA + acetyl-CoA + H+ + NADH  (mitochondria)
   Genes: Acads or Acadm

227. Beta Oxidation of Long Chain Fatty Acid, EC 4.2.1.74
   (4Z,7Z,10Z,13Z,16Z,19Z)-docosahexaenoyl-CoA + CoA + H2O + NAD+ → (5Z,8Z,11Z,14Z,17Z)-eicosapentaenoyl-CoA + acetyl-CoA + H+ + NADH  (mitochondria)
   Genes: Acads or Acadm
   Evidence: PMID 2565344, 3035565

228. Beta Oxidation of Long Chain Fatty Acid, EC 4.2.1.74
   (15Z)-tetracosenoyl-CoA + 3 CoA + 3 H2O + 3 NAD+ + 3 O2 → 3 acetyl-CoA + 3 H+ + 3 H2O2 + 3 NADH + oleoyl-CoA  (peroxisome)
   Genes: ((Acaa1b or Acaa1a) and Acox1 and Hsd17b4) or ((Acaa1b or Acaa1a) and Acox1 and Ehhadh)

229. Beta Oxidation of Long Chain Fatty Acid, EC 4.2.1.74
   (9Z,12Z,15Z,18Z)-tetracosatetraenoyl-CoA + CoA + H2O + NAD+ + O2 → acetyl-CoA + H+ + H2O2 + NADH + (7Z,10Z,13Z,16Z)-docosatetraenoyl-CoA  (peroxisome)
   Genes: ((Acaa1b or Acaa1a) and Acox1 and Hsd17b4) or ((Acaa1b or Acaa1a) and Acox1 and Ehhadh)

230. Beta Oxidation of Long Chain Fatty Acid, EC 4.2.1.74
   (9Z,12Z,15Z,18Z,21Z)-tetracosapentaenoyl-CoA + CoA + H2O + NAD+ + O2 → acetyl-CoA + H+ + H2O2 + NADH + (7Z,10Z,13Z,16Z,19Z)-docosapentaenoyl-CoA  (peroxisome)
   Genes: ((Acaa1b or Acaa1a) and Acox1 and Hsd17b4) or ((Acaa1b or Acaa1a) and Acox1 and Ehhadh)

231. Beta Oxidation of Long Chain Fatty Acid, EC 4.2.1.74
   (6Z,9Z,12Z,15Z,18Z)-tetracosapentaenoyl-CoA + CoA + H2O + NAD+ + O2 → (4Z,7Z,10Z,13Z,16Z)-docosapentaenoyl-CoA + acetyl-CoA + H+ + H2O2 + NADH  (peroxisome)
   Genes: ((Acaa1b or Acaa1a) and Acox1 and Hsd17b4) or ((Acaa1b or Acaa1a) and Acox1 and Ehhadh)

232. Beta Oxidation of Long Chain Fatty Acid, EC 4.2.1.74
   (4Z,7Z,10Z,13Z,16Z)-docosapentaenoyl-CoA + CoA + H2O + NAD+ + O2 → acetyl-CoA + H+ + H2O2 + NADH + (5Z,8Z,11Z,14Z,17Z)-eicosapentaenoyl-CoA  (peroxisome)
   Genes: ((Acaa1b or Acaa1a) and Acox1 and Hsd17b4) or ((Acaa1b or Acaa1a) and Acox1 and Ehhadh)

233. Beta Oxidation of Long Chain Fatty Acid, EC 4.2.1.74
   CoA + H2O + NAD+ + (5Z,8Z,11Z,14Z,17Z)-eicosapentaenoyl-CoA → acetyl-CoA + H+ + NADH + (6Z,9Z,12Z,15Z)-octadecatetraenoyl-CoA  (peroxisome)
   Genes: ((Acaa1b or Acaa1a) and Acox1 and Ehhadh) or ((Acaa1b or Acaa1a) and Acox1 and Hsd17b4)

234. Beta Oxidation of Long Chain Fatty Acid, EC 4.2.1.74
   5 CoA + 5 H2O + 5 NAD+ + O2 + (6Z,9Z,12Z,15Z)-octadecatetraenoyl-CoA → 5 acetyl-CoA + 5 H+ + H2O2 + 5 NADH + octanoyl-CoA  (peroxisome)
   Genes: ((Acaa1b or Acaa1a) and Acox1 and Hsd17b4) or ((Acaa1b or Acaa1a) and Acox1 and Ehhadh)

235. Fatty Acid Beta Oxidation (C18:4->C16:4), Peroxisomal
   CoA + H2O + NAD+ + O2 + (6Z,9Z,12Z,15Z)-octadecatetraenoyl-CoA → acetyl-CoA + H+ + H2O2 + NADH + 4,7,10,13-Hexadecatetraenoyl Coenzyme A  (peroxisome)
   Genes: (Acaa1b or Acaa1a) and Acox1 and Ehhadh and Hsd17b4
   Evidence: PMID 20558530

236. Fatty Acid Beta Oxidation (C16:4->C16:5), Peroxisomal
   O2 + 4,7,10,13-Hexadecatetraenoyl Coenzyme A → H2O2 + 2,4,7,10,13-Hexadecapentaenoyl Coenzyme A  (peroxisome)
   Genes: Acox1
   Evidence: PMID 18536048, 17458872

237. Fatty Acid Beta Oxidation (C16:5->C16:4), Peroxisomal
   H+ + NADPH + 2,4,7,10,13-Hexadecapentaenoyl Coenzyme A → NADP+ + 3,7,10,13-Hexadecatetraenoyl Coenzyme A  (peroxisome)
   Genes: Decr2
   Evidence: PMID 11514237

238. Isomerization (C16:4), Peroxisomal
   3,7,10,13-Hexadecatetraenoyl Coenzyme A → 2,7,10,13-Hexadecatetraenoyl Coenzyme A  (peroxisome)
   Genes: Eci3 or Eci2 or Ehhadh
   Evidence: PMID 2303409, 10419495

239. Fatty Acid Beta Oxidation (C16:4->C14:3), Peroxisomal
   CoA + H2O + NAD+ + 2,7,10,13-Hexadecatetraenoyl Coenzyme A → acetyl-CoA + H+ + NADH + 5,8,11-Tetradecatrienoyl Coenzyme A  (peroxisome)
   Genes: (Acaa1b or Acaa1a) and Ehhadh and Hsd17b4
   Evidence: PMID 7876265, 20558530

240. Fatty Acid Beta Oxidation (C14:3->C12:3), Peroxisomal
   CoA + H2O + NAD+ + O2 + 5,8,11-Tetradecatrienoyl Coenzyme A → acetyl-CoA + H+ + H2O2 + NADH + 3,6,9-Dodecatrienoyl Coenzyme A  (peroxisome)
   Genes: (Acaa1b or Acaa1a) and Acox1 and Ehhadh and Hsd17b4
   Evidence: PMID 20558530

241. Isomerization (C12:3), Peroxisomal
   3,6,9-Dodecatrienoyl Coenzyme A → 2,6,9-Dodecatrienoyl Coenzyme A  (peroxisome)
   Genes: Eci3 or Eci2 or Ehhadh
   Evidence: PMID 2303409, 10419495

242. Fatty Acid Beta Oxidation (C12:3->C10:2), Peroxisomal
   CoA + H2O + NAD+ + 2,6,9-Dodecatrienoyl Coenzyme A → acetyl-CoA + H+ + NADH + 4,7-Decadienoyl Coenzyme A  (peroxisome)
   Genes: (Acaa1b or Acaa1a) and Ehhadh and Hsd17b4
   Evidence: PMID 20558530, 20064629

243. Fatty Acid Beta Oxidation (C10:2->C10:3), Peroxisomal
   O2 + 4,7-Decadienoyl Coenzyme A → H2O2 + 2,4,7-Decatrienoyl Coenzyme A  (peroxisome)
   Genes: Acox1
   Evidence: PMID 18536048, 17458872

244. Fatty Acid Beta Oxidation (C10:3->C10:2), Peroxisomal
   H+ + NADPH + 2,4,7-Decatrienoyl Coenzyme A → NADP+ + 3,7-Decadienoyl Coenzyme A  (peroxisome)
   Genes: Decr2
   Evidence: PMID 11514237

245. Isomerization (C10:2), Peroxisomal
   3,7-Decadienoyl Coenzyme A → 2,7-Decadienoyl Coenzyme A  (peroxisome)
   Genes: Eci3 or Eci2 or Ehhadh
   Evidence: PMID 2303409, 10419495

246. Fatty Acid Beta Oxidation (C10:2->C8:1), Peroxisomal
   CoA + H2O + NAD+ + 2,7-Decadienoyl Coenzyme A → acetyl-CoA + H+ + NADH + 5-Octenoyl Coenzyme A  (peroxisome)
   Genes: (Acaa1b or Acaa1a) and Ehhadh and Hsd17b4
   Evidence: PMID 20558530

247. Fatty Acid Beta Oxidation (C8:1->C6:1), Peroxisomal
   CoA + H2O + NAD+ + O2 + 5-Octenoyl Coenzyme A → acetyl-CoA + H+ + H2O2 + NADH + 3-Hexenoyl Coenzyme A  (peroxisome)
   Genes: (Acaa1b or Acaa1a) and Acox1 and Ehhadh and Hsd17b4
   Evidence: PMID 20558530

248. Isomerization (C6:1), Peroxisomal
   3-Hexenoyl Coenzyme A → (2E)-hexenoyl-CoA  (peroxisome)
   Genes: Eci3 or Eci2 or Ehhadh
   Evidence: PMID 2303409, 10419495

249. Fatty Acid Beta Oxidation (C6:1->C4:0), Peroxisomal
   (2E)-hexenoyl-CoA + CoA + H2O + NAD+ → acetyl-CoA + butyryl-CoA + H+ + NADH  (peroxisome)
   Genes: (Acaa1b or Acaa1a) and Ehhadh and Hsd17b4
   Evidence: PMID 20064629

250. Fatty Acid Beta Oxidation (C22:5->C22:6), Peroxisomal
   (4Z,7Z,10Z,13Z,16Z)-docosapentaenoyl-CoA + O2 → H2O2 + 2,4,7,10,13,16-Docosahexenoyl Coenzyme A  (peroxisome)
   Genes: Acox1
   Evidence: PMID 18536048, 17458872

251. Fatty Acid Beta Oxidation (C22:6->C22:5), Peroxisomal
   H+ + NADPH + 2,4,7,10,13,16-Docosahexenoyl Coenzyme A → NADP+ + 3,7,10,13,16-Docosapentenoyl Coenzyme A  (peroxisome)
   Genes: Decr2
   Evidence: PMID 11514237

252. Isomerization (C22:5), Peroxisomal
   3,7,10,13,16-Docosapentenoyl Coenzyme A → 2,7,10,13,16-Docosapentenoyl Coenzyme A  (peroxisome)
   Genes: Eci3 or Eci2 or Ehhadh
   Evidence: PMID 2303409, 10419495

253. Fatty Acid Beta Oxidation (C22:5->C20:4), Peroxisomal
   CoA + H2O + NAD+ + 2,7,10,13,16-Docosapentenoyl Coenzyme A → acetyl-CoA + H+ + NADH + 5,8,11,14-Eicosatetraenoyl Coenzyme A  (peroxisome)
   Genes: (Acaa1b or Acaa1a) and Ehhadh and Hsd17b4
   Evidence: PMID 20064629

254. Fatty Acid Beta Oxidation (C20:4->C20:5), Peroxisomal
   O2 + 5,8,11,14-Eicosatetraenoyl Coenzyme A → H2O2 + 2,5,8,11,14-Eicosapentaenoyl Coenzyme A  (peroxisome)
   Genes: Acox1
   Evidence: PMID 18536048, 17458872

255. Fatty Acid Beta Oxidation (C20:5->C18:4), Peroxisomal
   CoA + H2O + NAD+ + 2,5,8,11,14-Eicosapentaenoyl Coenzyme A → acetyl-CoA + H+ + NADH + 3,6,9,12-Octadecatetraenoyl Coenzyme A  (peroxisome)
   Genes: (Acaa1b or Acaa1a) and Ehhadh and Hsd17b4
   Evidence: PMID 20064629

256. Isomerization (C18:4), Peroxisomal
   3,6,9,12-Octadecatetraenoyl Coenzyme A → 2,6,9,12-Octadecatetraenoyl Coenzyme A  (peroxisome)
   Genes: Eci3 or Eci2 or Ehhadh
   Evidence: PMID 2303409, 10419495

257. Fatty Acid Beta Oxidation (C18:4->C16:3), Peroxisomal
   CoA + H2O + NAD+ + 2,6,9,12-Octadecatetraenoyl Coenzyme A → acetyl-CoA + H+ + NADH + 4,7,10-Hexadecatrienoyl Coenzyme A  (peroxisome)
   Genes: (Acaa1b or Acaa1a) and Ehhadh and Hsd17b4
   Evidence: PMID 20064629

258. Fatty Acid Beta Oxidation (C16:3->C16:4), Peroxisomal
   O2 + 4,7,10-Hexadecatrienoyl Coenzyme A → H2O2 + 2,4,7,10-Hexadecatetraenoyl Coenzyme A  (peroxisome)
   Genes: Acox1
   Evidence: PMID 18536048, 17458872

259. Fatty Acid Beta Oxidation (C16:4->C16:3), Peroxisomal
   H+ + NADPH + 2,4,7,10-Hexadecatetraenoyl Coenzyme A → NADP+ + 3,7,10-Hexadecatrienoyl Coenzyme A  (peroxisome)
   Genes: Decr2
   Evidence: PMID 11514237

260. Isomerization (C16:3), Peroxisomal
   3,7,10-Hexadecatrienoyl Coenzyme A → 2,7,10-Hexadecatrienoyl Coenzyme A  (peroxisome)
   Genes: Eci3 or Eci2 or Ehhadh
   Evidence: PMID 2303409, 10419495

261. Fatty Acid Beta Oxidation (C16:3->C14:2), Peroxisomal
   CoA + H2O + NAD+ + 2,7,10-Hexadecatrienoyl Coenzyme A → acetyl-CoA + H+ + NADH + 5,8-Tetradecadienoyl Coenzyme A  (peroxisome)
   Genes: (Acaa1b or Acaa1a) and Ehhadh and Hsd17b4
   Evidence: PMID 20558530

262. Fatty Acid Beta Oxidation (C14:2->C12:2), Peroxisomal
   CoA + H2O + NAD+ + O2 + 5,8-Tetradecadienoyl Coenzyme A → acetyl-CoA + H+ + H2O2 + NADH + 3,6-Dodecadienoyl Coenzyme A  (peroxisome)
   Genes: (Acaa1b or Acaa1a) and Acox1 and Ehhadh and Hsd17b4
   Evidence: PMID 20558530

263. Isomerization (C12:2), Peroxisomal
   3,6-Dodecadienoyl Coenzyme A → 2,6-Dodecadienoyl Coenzyme A  (peroxisome)
   Genes: Eci3 or Eci2 or Ehhadh
   Evidence: PMID 2303409, 10419495

264. Fatty Acid Beta Oxidation (C12:2->C10:1), Peroxisomal
   CoA + H2O + NAD+ + 2,6-Dodecadienoyl Coenzyme A → 4-cis-decenoyl-CoA + acetyl-CoA + H+ + NADH  (peroxisome)
   Genes: (Acaa1b or Acaa1a) and Ehhadh and Hsd17b4
   Evidence: PMID 20558530

265. RE1519X, EC 1.3.99.13
   4-cis-decenoyl-CoA + FAD → 2-trans-4-cis-decadienoyl-CoA + FADH2  (peroxisome)
   Genes: Acox1 or Acox3
   Evidence: PMID 10407780, 11356167, 8973539

266. Fatty Acid Beta Oxidation (C10:2->C10:1), Peroxisomal
   2-trans-4-cis-decadienoyl-CoA + H+ + NADPH → NADP+ + trans-3-decenoyl-CoA  (peroxisome)
   Genes: Decr2
   Evidence: PMID 11514237

267. Fatty Acid Beta Oxidation (C10:1->C10:2), Peroxisomal
   4-cis-decenoyl-CoA + O2 → 2-trans-4-cis-decadienoyl-CoA + H2O2  (peroxisome)
   Genes: Acox1
   Evidence: PMID 18536048, 17458872

268. Beta Oxidation of Long Chain Fatty Acid, EC 4.2.1.74
   (6Z,9Z,12Z,15Z,18Z,21Z)-tetracosahexaenoyl-CoA + CoA + H2O + NAD+ + O2 → (4Z,7Z,10Z,13Z,16Z,19Z)-docosahexaenoyl-CoA + acetyl-CoA + H+ + H2O2 + NADH  (peroxisome)
   Genes: ((Acaa1b or Acaa1a) and Acox1 and Hsd17b4) or ((Acaa1b or Acaa1a) and Acox1 and Ehhadh)

269. Beta Oxidation of Long Chain Fatty Acid, EC 4.2.1.74
   (4Z,7Z,10Z,13Z,16Z,19Z)-docosahexaenoyl-CoA + CoA + H2O + NAD+ → acetyl-CoA + H+ + NADH + (5Z,8Z,11Z,14Z,17Z)-eicosapentaenoyl-CoA  (peroxisome)
   Genes: ((Acaa1b or Acaa1a) and Acox1 and Hsd17b4) or ((Acaa1b or Acaa1a) and Acox1 and Ehhadh)

270. Beta Oxidation of Long Chain Fatty Acid, EC 4.2.1.74
   CoA + H2O + hexacosanoyl-CoA + NAD+ + O2 → acetyl-CoA + H+ + H2O2 + NADH + tetracosanoyl-CoA  (peroxisome)
   Genes: ((Acaa1b or Acaa1a) and Acox1 and Hsd17b4) or ((Acaa1b or Acaa1a) and Acox1 and Ehhadh)

271. Beta Oxidation of Long Chain Fatty Acid, EC 4.2.1.74
   2 CoA + 2 H2O + 2 NAD+ + 2 O2 + tetracosanoyl-CoA → 2 acetyl-CoA + eicosanoyl-CoA + 2 H+ + 2 H2O2 + 2 NADH  (peroxisome)
   Genes: ((Acaa1b or Acaa1a) and Acox1 and Hsd17b4) or ((Acaa1b or Acaa1a) and Acox1 and Ehhadh)

272. Beta Oxidation of Long Chain Fatty Acid, EC 4.2.1.74
   CoA + eicosanoyl-CoA + H2O + NAD+ + O2 → acetyl-CoA + H+ + H2O2 + NADH + stearoyl-CoA  (peroxisome)
   Genes: ((Acaa1b or Acaa1a) and Acox1 and Hsd17b4) or ((Acaa1b or Acaa1a) and Acox1 and Ehhadh)

273. Beta Oxidation of Long Chain Fatty Acid, EC 2.3.1.16
   CoA + H2O + NAD+ + O2 + stearoyl-CoA → acetyl-CoA + H+ + H2O2 + NADH + palmitoyl-CoA  (peroxisome)
   Genes: ((Acaa1b or Acaa1a) and Acox1 and Hsd17b4) or ((Acaa1b or Acaa1a) and Acox1 and Ehhadh)

274. Beta Oxidation of Long Chain Fatty Acid, EC 4.2.1.74
   4 CoA + 4 H2O + 4 NAD+ + 4 O2 + palmitoyl-CoA → 4 acetyl-CoA + 4 H+ + 4 H2O2 + 4 NADH + octanoyl-CoA  (peroxisome)
   Genes: ((Acaa1b or Acaa1a) and Acox1 and Hsd17b4) or ((Acaa1b or Acaa1a) and Acox1 and Ehhadh)

275. Palmitoyl Coenzyme A:L-Carnitine O-Palmitoyltransferase, EC 2.3.1.21
   L-carnitine + palmitoyl-CoA ⇌ CoA + L-palmitoylcarnitine  (peroxisome)
   Genes: Cpt1a and Cpt2
   Evidence: PMID 1735445, 1988962, 2355017, 6361812, 7892212

276. Fatty Acid Beta Oxidation (C16->C14), Peroxisomal
   CoA + H2O + NAD+ + O2 + palmitoyl-CoA → acetyl-CoA + H+ + H2O2 + myristoyl-CoA + NADH  (peroxisome)
   Genes: (Acaa1b or Acaa1a) and Acox1 and Ehhadh and Hsd17b4
   Evidence: PMID 11411544, 7876265

277. Fatty Acid Beta Oxidation (C14->C12), Peroxisomal
   CoA + H2O + myristoyl-CoA + NAD+ + O2 → acetyl-CoA + H+ + H2O2 + lauroyl-CoA + NADH  (peroxisome)
   Genes: (Acaa1b or Acaa1a) and Acox1 and Ehhadh and Hsd17b4
   Evidence: PMID 11411544

278. Fatty Acid Beta Oxidation (C12->C10), Peroxisomal
   CoA + H2O + lauroyl-CoA + NAD+ + O2 → acetyl-CoA + decanoyl-CoA + H+ + H2O2 + NADH  (peroxisome)
   Genes: (Acaa1b or Acaa1a) and Acox1 and Ehhadh and Hsd17b4
   Evidence: PMID 11411544

279. Fatty Acid Beta Oxidation (C10->C8), Peroxisomal
   CoA + decanoyl-CoA + H2O + NAD+ + O2 → acetyl-CoA + H+ + H2O2 + NADH + octanoyl-CoA  (peroxisome)
   Genes: (Acaa1b or Acaa1a) and Acox1 and Ehhadh and Hsd17b4
   Evidence: PMID 11411544

280. Fatty Acid Beta Oxidation (C24->C22), Peroxisomal
   CoA + H2O + NAD+ + O2 + tetracosanoyl-CoA → acetyl-CoA + docosanoyl-CoA + H+ + H2O2 + NADH  (peroxisome)
   Genes: (Acaa1b or Acaa1a) and Acox1 and Ehhadh and Hsd17b4

281. Fatty Acid Beta Oxidation (C22->C20), Peroxisomal
   CoA + docosanoyl-CoA + H2O + NAD+ + O2 → acetyl-CoA + eicosanoyl-CoA + H+ + H2O2 + NADH  (peroxisome)
   Genes: (Acaa1b or Acaa1a) and Acox1 and Ehhadh and Hsd17b4
   Evidence: PMID 11124748

282. Transport into the Mitochondria (Carnitine)
   hexacosanoylcarnitine [cytosol] ⇌ hexacosanoylcarnitine [mitochondria]
   Genes: Slc25a20

283. Heptadecanoate Transport into the Mitochondria, EC 1.1.1.88
   heptadecanoylcarnitine [cytosol] ⇌ heptadecanoylcarnitine [mitochondria]
   Genes: Slc25a20
   Evidence: PMID 14598172

284. Lecithin-Cholesterol Acyltransferase, EC 2.3.1.43
   cholesterol + PC-LD pool → cholesterol-ester pool + 2-lysolecithin pool  (extracellular)
   Genes: Lcat
   Evidence: PMID 11435418, 11966470

285. Transport into the Mitochondria (Carnitine)
   tetracosanoylcarnitine [cytosol] ⇌ tetracosanoylcarnitine [mitochondria]
   Genes: Slc25a20

286. Transport into the Mitochondria (Carnitine), EC 4.4.1.5
   (6Z,9Z)-octadecadienoylcarnitine [cytosol] ⇌ (6Z,9Z)-octadecadienoylcarnitine [mitochondria]
   Genes: Slc25a20

287. Transport into the Mitochondria (Carnitine)
   linoleic-carnitine [cytosol] ⇌ linoleic-carnitine [mitochondria]
   Genes: Slc25a20

288. Transport into the Mitochondria (Carnitine)
   gamma-linolenoylcarnitine [cytosol] ⇌ gamma-linolenoylcarnitine [mitochondria]
   Genes: Slc25a20

289. Malonyl Coenzyme A-Acp Transacylase, Mitochondrial, EC 2.3.1.39
   malonyl-CoA + [ACP] ⇌ CoA + malonyl-[ACP]  (mitochondria)
   Genes: Mcat
   Evidence: PMID 12882974

290. Transport into the Mitochondria (Carnitine), EC 1.14.13.39
   (15Z)-tetracosenoylcarnitine [cytosol] ⇌ (15Z)-tetracosenoylcarnitine [mitochondria]
   Genes: Slc25a20

291. Transport into the Cytosol from Peroxisome (Carnitine)
   O-propanoylcarnitine [peroxisome] → O-propanoylcarnitine [cytosol]
   Evidence: PMID 7654220

292. Transport into the Mitochondria from Cytosol (Carnitine)
   O-propanoylcarnitine [cytosol] ⇌ O-propanoylcarnitine [mitochondria]
   Genes: Slc25a20
   Evidence: PMID 7654220

293. Pentadecanoate Transport into the Mitochondria, EC 4.2.1.17
   pentadecanoylcarnitine [cytosol] ⇌ pentadecanoylcarnitine [mitochondria]
   Genes: Slc25a20
   Evidence: PMID 14598172

294. Transport into the Mitochondria (Carnitine), EC 2.4.99.7
   (6Z,9Z,12Z,15Z)-octadecatetraenoylcarnitine [cytosol] ⇌ (6Z,9Z,12Z,15Z)-octadecatetraenoylcarnitine [mitochondria]
   Genes: Slc25a20

295. Transport into the Mitochondria (Carnitine)
   (9Z,12Z,15Z,18Z,21Z)-tetracosapentaenoylcarnitine [cytosol] ⇌ (9Z,12Z,15Z,18Z,21Z)-tetracosapentaenoylcarnitine [mitochondria]
   Genes: Slc25a20

296. Transport into the Mitochondria (Carnitine), EC 3.6.1.15
   (6Z,9Z,12Z,15Z,18Z)-tetracosapentaenoylcarnitine [cytosol] ⇌ (6Z,9Z,12Z,15Z,18Z)-tetracosapentaenoylcarnitine [mitochondria]
   Genes: Slc25a20

297. Transport into the Mitochondria (Carnitine)
   (9Z,12Z,15Z,18Z)-tetracosatetraenoylcarnitine [cytosol] ⇌ (9Z,12Z,15Z,18Z)-tetracosatetraenoylcarnitine [mitochondria]
   Genes: Slc25a20

298. Transport into the Mitochondria (Carnitine), EC 1.11.1.7
   (5Z,8Z,11Z,14Z,17Z)-eicosapentaenoylcarnitine [cytosol] ⇌ (5Z,8Z,11Z,14Z,17Z)-eicosapentaenoylcarnitine [mitochondria]
   Genes: Slc25a20

299. Transport into the Mitochondria (Carnitine), EC 2.7.1.28
   tetradecenoylcarnitine(5) [cytosol] ⇌ tetradecenoylcarnitine(5) [mitochondria]
   Genes: Slc25a20

300. Long-Chain-Fatty-Acid---Coa Ligase, EC 6.2.1.3
   ATP + CoA + palmitolate → AMP + PPi + (2E)-hexadecenoyl-CoA  (endoplasmic reticulum)
   Genes: Acsl1 or Acsl6 or Acsbg2 or Acsl5 or Slc27a2 or Acsl4 or Acsl3
   Evidence: PMID 8584017

301. Long-Chain-Fatty-Acid---Coa Ligase, EC 6.2.1.3
   ATP + CoA + 8 H+ + stearidonic acid → AMP + PPi + stearoyl-CoA  (endoplasmic reticulum)
   Genes: Acsl1 or Acsl6 or Acsbg2 or Acsl5 or Slc27a2 or Acsl4 or Acsl3
   Evidence: PMID 8584017

302. Long-Chain-Fatty-Acid---Coa Ligase, EC 6.2.1.3
   ATP + CoA + linolenate → AMP + gamma-linolenoyl-CoA + PPi  (endoplasmic reticulum)
   Genes: Acsl1 or Acsl6 or Acsbg2 or Acsl5 or Slc27a2 or Acsl4 or Acsl3
   Evidence: PMID 8584017

303. RE3103R, EC 3.3.2.9
   gamma-linolenoyl-CoA + H+ + malonyl-CoA → CO2 + CoA + 3-oxo-dihomo-gamma-linolenoyl-CoA  (endoplasmic reticulum)
   Genes: Elovl1 or Elovl2 or Elovl5 or Elovl6
   Evidence: PMID 10970790

304. Long-Chain-Acyl Coenzyme A Dehydrogenase, EC 2.3.1.86
   3-oxooleoyl-CoA + CoA → acetyl-CoA + palmitoleoyl-CoA  (mitochondria)
   Genes: (Acaa2 and Hadhb) or ((Acaa1b or Acaa1a) and Hadhb)

305. 3-Hydroxyacyl Coenzyme A Dehydrogenase, EC 1.1.1.35
   NAD+ + (3S)-3-hydroxylinoleoyl-CoA ⇌ H+ + NADH + 3-oxolinoleoyl-CoA  (cytosol)
   Evidence: PMID 7846063

306. Long-Chain-Fatty-Acid- Coenzyme A Ligase, EC 6.2.1.3
   ATP + CoA + linoleate ⇌ AMP + linoleoyl-CoA + PPi  (mitochondria)
   Genes: Acsl1 or Acsl6 or Acsl5 or Acsl4 or Acsl3
   Evidence: PMID 10479480, 10675551, 11707336, 9784915

307. Beta Oxidation of Fatty Acid, EC 4.2.1.74
   5 CoA + 3 FAD + 5 H2O + linoleoyl-CoA + 5 NAD+ → 5 acetyl-CoA + 3 FADH2 + 5 H+ + 5 NADH + octanoyl-CoA  (mitochondria)
   Genes: Acads or Acadm

308. Fatty Acid Beta Oxidation (C18:2->C16:2), Mitochondrial
   CoA + FAD + H2O + linoleoyl-CoA + NAD+ → acetyl-CoA + FADH2 + H+ + NADH + 7,10-Hexadecadienoyl Coenzyme A  (mitochondria)
   Genes: Acadvl and Hadha and Hadhb

309. Fatty Acid Beta Oxidation (C16:2->C14:2), Mitochondrial
   CoA + FAD + H2O + NAD+ + 7,10-Hexadecadienoyl Coenzyme A → acetyl-CoA + FADH2 + H+ + NADH + 5,8-Tetradecadienoyl Coenzyme A  (mitochondria)
   Genes: Acadvl and Hadha and Hadhb
   Evidence: PMID 20195903, 20490924

310. Fatty Acid Beta Oxidation (C18:2->C18:2Oh), Mitochondrial
   FAD + H2O + linoleoyl-CoA → FADH2 + 3-Hydroxyoctadecadienoyl Coenzyme A  (mitochondria)
   Genes: Acadvl and Hadha
   Evidence: PMID 9510849

311. Transport of 3-Hydroxyoctadecadienoyl Coenzyme A from Mitochondria into Cytosol
   3-Hydroxyoctadecadienoyl Coenzyme A [mitochondria] ⇌ 3-Hydroxyoctadecadienoyl Coenzyme A [cytosol]
   Genes: Dbi
   Evidence: PMID 20511713, 11859412, 16908521, 8001684

312. Long-Chain-Fatty-Acid- Coenzyme A Ligase, EC 6.2.1.3
   ATP + CoA + linoleate ⇌ AMP + linoleoyl-CoA + PPi  (peroxisome)
   Genes: Acsl1 or Acsl6 or Acsl5 or Slc27a2 or Acsl4 or Acsl3
   Evidence: PMID 10479480, 10675551, 11707336, 9784915

313. Palmitoyl Coenzyme A:L-Carnitine O-Palmitoyltransferase, EC 2.3.1.21
   L-carnitine + linoleoyl-CoA → CoA + linoleic-carnitine  (peroxisome)
   Genes: Cpt1a and Cpt2
   Evidence: PMID 1735445, 1988962, 2355017, 6361812, 7892212

314. RE1516X, EC 1.3.99.13
   FAD + linoleoyl-CoA ⇌ FADH2 + trans,cis,cis-2,9,12-octadecatrienoyl-CoA  (peroxisome)
   Genes: Acox1 or Acox3
   Evidence: PMID 10407780, 11356167, 8973539

315. RE1517X, EC 1.3.99.13
   cis,cis-palmito-7,10-dienoyl-CoA + FAD ⇌ FADH2 + trans,cis,cis-2,7,10-hexadecatrienoyl-CoA  (peroxisome)
   Genes: Acox1 or Acox3
   Evidence: PMID 10407780, 11356167, 8973539

316. RE1518X, EC 1.3.99.13
   cis,cis-myristo-5,8-dienoyl-CoA + FAD ⇌ FADH2 + trans-2-cis,cis-5,8-tetradecatrienoyl-CoA  (peroxisome)
   Genes: Acox1 or Acox3
   Evidence: PMID 10407780, 11356167, 8973539

317. 3-Hydroxyacyl Coenzyme A Dehydrogenase, EC 1.1.1.35
   NAD+ + (3S)-3-hydroxy-cis,cis-palmito-7,10-dienoyl-CoA ⇌ H+ + NADH + 3-oxo-cis,cis-7,10-hexadecadienoyl-CoA  (cytosol)
   Evidence: PMID 10407780, 7775433

318. 3-Hydroxyacyl Coenzyme A Dehydrogenase, EC 1.1.1.35
   NAD+ + 3(S)-hydroxy-(5Z,8Z)-tetradecadienoyl-CoA ⇌ H+ + NADH + 3-oxo-cis,cis-5,8-tetradecadienoyl-CoA  (cytosol)
   Evidence: PMID 11451959

319. 3-Hydroxyacyl Coenzyme A Dehydrogenase, EC 1.1.1.35
   NAD+ + (3S)-3-hydroxydodec-cis-6-enoyl-CoA ⇌ H+ + NADH + 3-oxolaur-6-cis-enoyl-CoA  (cytosol)
   Evidence: PMID 11451959

320. 3-Hydroxyacyl Coenzyme A Dehydrogenase, EC 1.1.1.35
   NAD+ + (S)-3-hydroxypalmitoleoyl-CoA ⇌ H+ + NADH + 3-oxopalmitoleoyl-CoA  (cytosol)
   Evidence: PMID 11427448, 7923814, 8319713, 9920399

321. 3-Hydroxyacyl Coenzyme A Dehydrogenase, EC 1.1.1.35
   NAD+ + cis-(3S)-hydroxytetradec-7-enoyl-CoA ⇌ H+ + NADH + 3-oxomyrist-7-enoyl-CoA  (cytosol)
   Evidence: PMID 11427448, 7923814, 8319713, 9920399

322. 3-Hydroxyacyl Coenzyme A Dehydrogenase, EC 1.1.1.35
   NAD+ + 3(S)-3-Hydroxydodecen-(5Z)-Oyl Coenzyme A ⇌ H+ + NADH + 3-Oxolaur-Cis-5-Enoyl Coenzyme A  (cytosol)
   Evidence: PMID 11427448

323. Long-Chain-Fatty-Acid- Coenzyme A Ligase, EC 6.2.1.3
   ATP + CoA + palmitolate → AMP + palmitoleoyl-CoA + PPi  (mitochondria)
   Genes: Acsl1 or Acsl6 or Acsl5 or Acsl4 or Acsl3
   Evidence: PMID 10479480, 9784915

324. Long-Chain-Fatty-Acid- Coenzyme A Ligase, EC 6.2.1.3
   ATP + CoA + palmitolate → AMP + palmitoleoyl-CoA + PPi  (peroxisome)
   Genes: Acsl1 or Acsl6 or Acsl5 or Slc27a2 or Acsl4 or Acsl3
   Evidence: PMID 10479480, 9784915

325. RE2913X, EC 1.3.99.3
   FAD + palmitoleoyl-CoA ⇌ FADH2 + trans,cis-hexadeca-2,9-dienoyl-CoA  (peroxisome)
   Genes: Acox1 or Acox3
   Evidence: PMID 1047780, 11135616, 8973539

326. RE2914X, EC 1.3.99.3
   (7Z)-tetradecenoyl-CoA + FAD ⇌ FADH2 + trans,cis-myristo-2,7-dienoyl-CoA  (peroxisome)
   Genes: Acox1 or Acox3
   Evidence: PMID 1047780, 11135616, 8973539

327. RE2915M, EC 1.3.99.3
   FADH2 + Trans,Cis-Dodeca-2,5-Dienoyl Coenzyme A ⇌ (5Z)-dodecenoyl-CoA + FAD  (mitochondria)
   Genes: Acox1 or Acadl or Acadsb or Acadm
   Evidence: PMID 1047780, 11135616, 8973539

328. RE2915X, EC 1.3.99.3
   FADH2 + Trans,Cis-Dodeca-2,5-Dienoyl Coenzyme A ⇌ (5Z)-dodecenoyl-CoA + FAD  (peroxisome)
   Genes: Acox1 or Acox3
   Evidence: PMID 1047780, 11135616, 8973539

329. Enoyl Coenzyme A Hydratase, EC 4.2.1.17
   H2O + Trans,Cis-Dodeca-2,5-Dienoyl Coenzyme A ⇌ 3(S)-3-Hydroxydodecen-(5Z)-Oyl Coenzyme A  (mitochondria)
   Genes: Ehhadh or Echs1 or Hadha or Hadhb
   Evidence: PMID 10407780, 7923814, 9568246, 9920399

330. 3-Hydroxyacyl Coenzyme A Dehydrogenase, EC 1.1.1.35
   NAD+ + 3(S)-3-Hydroxydodecen-(5Z)-Oyl Coenzyme A ⇌ H+ + NADH + 3-Oxolaur-Cis-5-Enoyl Coenzyme A  (mitochondria)
   Genes: Ehhadh or Hsd17b4 or Hsd17b10 or Hadha or Hadh or Hadhb
   Evidence: PMID 11427448

331. Enoyl Coenzyme A Hydratase, EC 4.2.1.17
   H2O + Trans,Cis-Dodeca-2,5-Dienoyl Coenzyme A ⇌ 3(S)-3-Hydroxydodecen-(5Z)-Oyl Coenzyme A  (peroxisome)
   Genes: Ehhadh
   Evidence: PMID 10407780, 7923814, 9568246, 9920399

332. 3-Hydroxyacyl Coenzyme A Dehydrogenase, EC 1.1.1.35
   NAD+ + 3(S)-3-Hydroxydodecen-(5Z)-Oyl Coenzyme A ⇌ H+ + NADH + 3-Oxolaur-Cis-5-Enoyl Coenzyme A  (peroxisome)
   Genes: Ehhadh or Hsd17b4
   Evidence: PMID 11427448

333. Acyl Coenzyme A Oxidase, EC 1.3.3.6
   cis,cis-myristo-5,8-dienoyl-CoA + O2 → H2O2 + trans-2-cis,cis-5,8-tetradecatrienoyl-CoA  (mitochondria)
   Genes: Acox1
   Evidence: PMID 10407780, 7775433

334. Dodecenoyl Coenzyme A Isomerase, EC 5.3.3.8
   trans-2-cis,cis-5,8-tetradecatrienoyl-CoA ⇌ (3E,5Z,8Z)-Tetradecatrienoyl Coenzyme A  (mitochondria)
   Genes: Eci3 or Eci2 or Ehhadh or Eci1
   Evidence: PMID 10407780, 7775433

335. RE3000M, EC 2.3.1.16
   (3E,5Z,8Z)-Tetradecatrienoyl Coenzyme A ⇌ Trans-2-Cis,Cis-4,8-Tetradecatrienoyl Coenzyme A  (mitochondria)
   Genes: Ech1
   Evidence: PMID 10407780, 7775433

336. 2,4-Dienoyl Coenzyme A Reductase (NADPH), EC 1.3.1.34
   H+ + NADPH + Trans-2-Cis,Cis-4,8-Tetradecatrienoyl Coenzyme A ⇌ NADP+ + Trans-3-Cis-8-Tetradecadienoyl Coenzyme A  (mitochondria)
   Genes: Decr1
   Evidence: PMID 10407780, 7775433

337. Dodecenoyl Coenzyme A Isomerase, EC 5.3.3.8
   Trans-2-Cis-8-Tetradecadienoyl Coenzyme A ⇌ Trans-3-Cis-8-Tetradecadienoyl Coenzyme A  (mitochondria)
   Genes: Eci3 or Eci2 or Ehhadh or Eci1
   Evidence: PMID 10407780, 7775433

338. Enoyl Coenzyme A Hydratase, EC 4.2.1.17
   H2O + Trans-2-Cis-8-Tetradecadienoyl Coenzyme A ⇌ (3S)-3-Hydroxy-Cis-8-Tetradecenoyl Coenzyme A  (mitochondria)
   Genes: Ehhadh or Echs1 or Hadha or Hadhb
   Evidence: PMID 10407780, 7775433

339. 3-Hydroxyacyl Coenzyme A Dehydrogenase, EC 1.1.1.35
   NAD+ + (3S)-3-Hydroxy-Cis-8-Tetradecenoyl Coenzyme A ⇌ H+ + NADH + 3-Oxo-Cis-8-Tetradecenoyl Coenzyme A  (mitochondria)
   Genes: Ehhadh or Hsd17b4 or Hsd17b10 or Hadh
   Evidence: PMID 10407780, 7775433

340. Phytanate- Coenzyme A Ligase, EC 6.2.1.24
   ATP + CoA + phytanic acid ⇌ AMP + PPi + 3(S)-Phytanoyl Coenzyme A  (cytosol)
   Evidence: PMID 11356164

341. Phytanate- Coenzyme A Ligase, EC 6.2.1.24
   ATP + CoA + phytanic acid ⇌ AMP + PPi + 3(S)-Phytanoyl Coenzyme A  (peroxisome)
   Genes: Slc27a2
   Evidence: PMID 11356164

342. Phytanoyl Coenzyme A Dioxygenase, EC 1.14.11.18
   AKG + O2 + 3(S)-Phytanoyl Coenzyme A → CO2 + succinate + 3(S)-2-Hydroxyphytanoyl Coenzyme A  (peroxisome)
   Genes: Phyh
   Evidence: PMID 8954107

343. RE3072X, EC 1.2.1.3
   3(S)-2-Hydroxyphytanoyl Coenzyme A ⇌ 2(S)-pristanal + formyl-CoA  (peroxisome)
   Genes: Hacl1 or ENSMUSG00000115022
   Evidence: PMID 10468558

344. Long-Chain-Aldehyde Dehydrogenase, EC 1.2.1.48
   2(S)-pristanal + H2O + NAD+ ⇌ 2 H+ + NADH + pristanic acid  (peroxisome)
   Evidence: PMID 11356164, 9662422

345. Long-Chain-Fatty-Acid- Coenzyme A Ligase, EC 6.2.1.3
   ATP + CoA + pristanic acid ⇌ (2S)-pristanoyl-CoA + AMP + PPi  (peroxisome)
   Genes: Acsl1 or Acsl6 or Acsl5 or Slc27a2 or Acsl4 or Acsl3
   Evidence: PMID 11060359, 11356164

346. Fatty Acid Activation (C15), Peroxisomal
   ATP + CoA + pristanic acid → AMP + PPi + Pristanoyl Coenzyme A  (peroxisome)
   Genes: Slc27a2
   Evidence: PMID 11591435, 10198260

347. Peroxisomal Lumped Long Chain Fatty Acid Oxidation, EC 3.1.4.17
   3 CoA + 3 H2O + 3 NAD+ + 2 O2 + Pristanoyl Coenzyme A → acetyl-CoA + 5 H+ + 2 H2O2 + 3 NADH + 2 propanoyl-CoA + 4,8-Dimethylnonanoyl Coenzyme A  (peroxisome)
   Genes: (Acaa1b or Acaa1a) and Ehhadh and Hsd17b4 and Acox3
   Evidence: PMID 11591435, 12814641, 15599942, 1679347, 7487879, 8188243

348. Carnitine Dimethyl Nonanoyl Transferase, Revsible, Peroxisomal, EC 2.3.1.7
   L-carnitine + 4,8-Dimethylnonanoyl Coenzyme A ⇌ CoA + 4,8-dimethylnonanoylcarnitine  (peroxisome)
   Genes: Crot or Crat
   Evidence: PMID 15464416, 7829107

349. Peroxisomal Acyl Coenzyme A Thioesterase
   H2O + Pristanoyl Coenzyme A → CoA + H+ + pristanic acid  (peroxisome)
   Genes: Acot2 or Acot3 or Acot5 or Acot1 or ENSMUSG00000113475
   Evidence: PMID 10944470

350. Fatty Acid Beta Oxidation (C15Br->C13Br), Peroxisomal
   CoA + H2O + NAD+ + O2 + Pristanoyl Coenzyme A → 4,8,12-trimethyltridecanoyl-CoA + H+ + H2O2 + NADH + propanoyl-CoA  (peroxisome)
   Genes: (Acaa1b or Acaa1a) and Ehhadh and Hsd17b4 and Acox3
   Evidence: PMID 11591435

351. Fatty Acid Beta Oxidation (C13Br->C11Br), Peroxisomal
   4,8,12-trimethyltridecanoyl-CoA + CoA + H2O + NAD+ + O2 → acetyl-CoA + H+ + H2O2 + NADH + 2,6,10-Trimethyl Undecanoyl Coenzyme A  (peroxisome)
   Genes: (Acaa1b or Acaa1a) and Ehhadh and Hsd17b4 and Acox3
   Evidence: PMID 11591435

352. Fatty Acid Beta Oxidation (C11Br->C9Br), Peroxisomal
   CoA + H2O + NAD+ + O2 + 2,6,10-Trimethyl Undecanoyl Coenzyme A → H+ + H2O2 + NADH + propanoyl-CoA + 4,8-Dimethylnonanoyl Coenzyme A  (peroxisome)
   Genes: (Acaa1b or Acaa1a) and Ehhadh and Hsd17b4 and Acox3
   Evidence: PMID 11591435

353. RE3104, EC 3.3.2.9
   H+ + NADPH + trans-2-cis,cis,cis-8,11,14-eicosatetraenoyl-CoA ⇌ dihomo-gamma-linolenoyl-CoA + NADP+  (endoplasmic reticulum)
   Genes: Elovl1
   Evidence: PMID 10970790

Subsystem: Fatty acid oxidation